# Chromatin organisation > post-translational histone modification > histone acetylation > HD1-type histone deacetylase family > class-I histone deacetylase activities > HHP1-HDA6 histone deacetylation complex > component HHP1

Organism: Zea mays
Source: MapMan bin assignment (MapMan store resource 537)

Genes assigned to this bin (1):
- LOC100194119 (PIF/Ping-Pong transposase family protein)

Identifier: 12.3.2.3.1.3.1
Parent bin: Chromatin organisation > post-translational histone modification > histone acetylation > HD1-type histone deacetylase family > class-I histone deacetylase activities > HHP1-HDA6 histone deacetylation complex
